DUMP biosynthesis in Amnibacterium setariae

Class: Pyrimidine metabolism. Proteins placed by automatic annotation (unreviewed entries).

Sub-pathway: dUMP from dCTP
Step 1 of 1: dCTP deaminase (dUMP-forming) (EC 3.5.4.30). Genes: dcd (D1781_01295, A0A3A1U0T5)
  dCTP + 2 H2O = dUMP + NH4(+) + diphosphate [RHEA:19205]
